Pentose phosphate pathway - Chryseobacterium nepalense
KEGG pathway cnp00030
Organism: Chryseobacterium nepalense (Prokaryotes > Bacteria > Bacteroidota > Chryseobacterium)
Projected from a reference pathway through KEGG orthologs, so not all of it need apply to this organism.
Class: Metabolism > Carbohydrate metabolism

The pentose phosphate pathway is a process of glucose turnover that produces NADPH as reducing equivalents and pentoses as essential parts of nucleotides. There are two different phases in the pathway. One is irreversible oxidative phase in which glucose-6P is converted to ribulose-5P by oxidative decarboxylation, and NADPH is generated. The other is reversible non-oxidative phase in which phosphorylated sugars are interconverted to generate xylulose-5P, ribulose-5P, and ribose-5P. Phosphoribosyl pyrophosphate (PRPP) formed from ribose-5P is an activated compound used in the biosynthesis of histidine and purine/pyrimidine nucleotides. This pathway map also shows the Entner-Doudoroff pathway where 6-P-gluconate is dehydrated and then cleaved into pyruvate and glyceraldehyde-3P.

Pentose phosphate pathway (Pentose phosphate cycle) (module M00004, complete in this genome):
1. beta-D-Glucose 6-phosphate => D-Glucono-1,5-lactone 6-phosphate. beta-D-Glucose 6-phosphate + NADP+ <=> D-Glucono-1,5-lactone 6-phosphate + NADPH + H+ (R02736, EC 1.1.1.363, 1.1.1.49). Catalysed by glucose-6-phosphate 1-dehydrogenase: zwf (M0D58_01120). Alternatively: beta-D-Glucose 6-phosphate + NAD+ <=> D-Glucono-1,5-lactone 6-phosphate + NADH + H+ (R10907, EC 1.1.1.363). Catalysed by glucose-6-phosphate 1-dehydrogenase: zwf.
2. D-Glucono-1,5-lactone 6-phosphate => 6-Phospho-D-gluconate. D-Glucono-1,5-lactone 6-phosphate + H2O <=> 6-Phospho-D-gluconate (R02035, EC 3.1.1.31). Catalysed by 6-phosphogluconolactonase: pgl (M0D58_01125).
3. 6-Phospho-D-gluconate => D-Ribulose 5-phosphate. 6-Phospho-D-gluconate + NADP+ <=> D-Ribulose 5-phosphate + CO2 + NADPH + H+ (R01528, EC 1.1.1.44). Catalysed by 6-phosphogluconate dehydrogenase: gndA (M0D58_01115). Alternatively: 6-Phospho-D-gluconate + NAD+ <=> D-Ribulose 5-phosphate + CO2 + NADH + H+ (R10221, EC 1.1.1.343). Catalysed by 6-phosphogluconate dehydrogenase: gndA.
4. D-Ribulose 5-phosphate <=> D-Xylulose 5-phosphate (R01529, EC 5.1.3.1). Catalysed by ribulose-phosphate 3-epimerase: rpe (M0D58_02255).
5. From the product of step 3: D-Ribulose 5-phosphate <=> D-Ribose 5-phosphate. D-Ribose 5-phosphate <=> D-Ribulose 5-phosphate (R01056, EC 5.3.1.6). Catalysed by ribose 5-phosphate isomerase B: rpiB (M0D58_11185).
6. D-Ribose 5-phosphate + D-Xylulose 5-phosphate <=> Sedoheptulose 7-phosphate + D-Glyceraldehyde 3-phosphate. Sedoheptulose 7-phosphate + D-Glyceraldehyde 3-phosphate <=> D-Ribose 5-phosphate + D-Xylulose 5-phosphate (R01641, EC 2.2.1.1). Catalysed by transketolase: M0D58_07170, M0D58_07175.
7. Sedoheptulose 7-phosphate + D-Glyceraldehyde 3-phosphate <=> D-Erythrose 4-phosphate + D-Fructose 6-phosphate (R08575, EC 2.2.1.2). Catalysed by transaldolase: fsa (M0D58_03970).
8. D-Erythrose 4-phosphate + D-Xylulose 5-phosphate <=> D-Fructose 6-phosphate + D-Glyceraldehyde 3-phosphate. D-Fructose 6-phosphate + D-Glyceraldehyde 3-phosphate <=> D-Erythrose 4-phosphate + D-Xylulose 5-phosphate (R01067, EC 2.2.1.1). Catalysed by transketolase: M0D58_07170, M0D58_07175.
9. D-Fructose 6-phosphate <=> alpha-D-Glucose 6-phosphate. alpha-D-Glucose 6-phosphate <=> D-Fructose 6-phosphate (R13199, EC 5.3.1.9). Catalysed by glucose-6-phosphate isomerase: pgi (M0D58_10195).
10. alpha-D-Glucose 6-phosphate <=> beta-D-Glucose 6-phosphate (R02739, EC 5.3.1.9). Catalysed by glucose-6-phosphate isomerase: pgi.

Formaldehyde assimilation, ribulose monophosphate pathway (module M00345, partly present):
1. D-Ribulose 5-phosphate + Formaldehyde <=> D-arabino-Hex-3-ulose 6-phosphate. Reaction R05338. No gene is listed for this step.
2. D-arabino-Hex-3-ulose 6-phosphate <=> D-Fructose 6-phosphate. Reaction R05339. No gene is listed for this step.
3. D-Fructose 6-phosphate => D-Fructose 1,6-bisphosphate. ATP + D-Fructose 6-phosphate <=> ADP + D-Fructose 1,6-bisphosphate (R00756, EC 2.7.1.11). Catalysed by 6-phosphofructokinase 1: pfkA (M0D58_08265).
4. D-Fructose 1,6-bisphosphate <=> D-Glyceraldehyde 3-phosphate. D-Fructose 1,6-bisphosphate <=> Glycerone phosphate + D-Glyceraldehyde 3-phosphate (R01068, EC 4.1.2.13). Catalysed by fructose-bisphosphate aldolase, class II: fbaA (M0D58_10860).

Further reactions:
* 2-Dehydro-3-deoxy-6-phospho-D-gluconate <=> D-Glyceraldehyde 3-phosphate + Pyruvate (R05605, EC 4.1.2.14). Catalysed by 2-dehydro-3-deoxyphosphogluconate aldolase / (4S)-4-hydroxy-2-oxoglutarate aldolase: eda (M0D58_07820).
* D-Ribose 5-phosphate <=> 5-Phospho-alpha-D-ribose 1-diphosphate. ATP + D-Ribose 5-phosphate <=> AMP + 5-Phospho-alpha-D-ribose 1-diphosphate (R01049, EC 2.7.6.1). Catalysed by ribose-phosphate pyrophosphokinase: M0D58_10365.
* 2-Dehydro-3-deoxy-D-gluconate => 2-Dehydro-3-deoxy-6-phospho-D-gluconate. ATP + 2-Dehydro-3-deoxy-D-gluconate <=> ADP + 2-Dehydro-3-deoxy-6-phospho-D-gluconate (R01541, EC 2.7.1.45). Catalysed by 2-dehydro-3-deoxygluconokinase: M0D58_07825.
* D-Glyceraldehyde 3-phosphate => 3-Phospho-D-glycerate. D-Glyceraldehyde 3-phosphate + NADP+ + H2O <=> 3-Phospho-D-glycerate + NADPH + H+ (R01058, EC 1.2.1.9). Catalysed by glyceraldehyde-3-phosphate dehydrogenase (NADP+): M0D58_17600.
* D-Fructose 1,6-bisphosphate => D-Fructose 6-phosphate. D-Fructose 1,6-bisphosphate + H2O <=> D-Fructose 6-phosphate + Orthophosphate (R00762, EC 3.1.3.11). Catalysed by fructose-1,6-bisphosphatase I: fbp (M0D58_16215).
* alpha-D-Glucose 6-phosphate <=> beta-D-Fructose 6-phosphate (R02740, EC 5.3.1.9). Catalysed by glucose-6-phosphate isomerase: pgi.
* D-Gluconic acid => 6-Phospho-D-gluconate. ATP + D-Gluconic acid <=> ADP + 6-Phospho-D-gluconate (R01737, EC 2.7.1.12). Catalysed by gluconokinase: M0D58_16890.
* D-Glucono-1,5-lactone => D-Gluconic acid. D-Glucono-1,5-lactone + H2O <=> D-Gluconic acid (R01519, EC 3.1.1.17). Catalysed by gluconolactonase: M0D58_17475.
* D-Ribose <=> D-Ribose 5-phosphate. ATP + D-Ribose <=> ADP + D-Ribose 5-phosphate (R01051, EC 2.7.1.15). Catalysed by ribokinase: M0D58_15320.
* alpha-D-Ribose 1-phosphate <=> D-Ribose 5-phosphate (R01057, EC 5.4.2.2). Catalysed by phosphoglucomutase: M0D58_03330.
* beta-D-Glucose <=> D-Glucono-1,5-lactone. beta-D-Glucose + NAD+ <=> D-Glucono-1,5-lactone + NADH + H+ (R01520, EC 1.1.1.47). Catalysed by glucose 1-dehydrogenase: M0D58_07540.
* beta-D-Glucose <=> D-Glucono-1,5-lactone. beta-D-Glucose + NADP+ <=> D-Glucono-1,5-lactone + NADPH + H+ (R01521, EC 1.1.1.47). Catalysed by glucose 1-dehydrogenase: M0D58_07540.
* 2-Deoxy-D-ribose 5-phosphate <=> D-Glyceraldehyde 3-phosphate. 2-Deoxy-D-ribose 5-phosphate <=> D-Glyceraldehyde 3-phosphate + Acetaldehyde (R01066, EC 4.1.2.4). Catalysed by deoxyribose-phosphate aldolase: deoC (M0D58_08125).
* Deoxyribose <=> 2-Deoxy-D-ribose 5-phosphate. 2-Deoxy-D-ribose 5-phosphate + ADP <=> Deoxyribose + ATP (R02750, EC 2.7.1.15). Catalysed by ribokinase: M0D58_15320.

Compounds on the reference map, across all species:
Pyruvate; D-Glucose; D-Fructose 6-phosphate; D-Ribose 5-phosphate; D-Glyceraldehyde 3-phosphate; 5-Phospho-alpha-D-ribose 1-diphosphate; D-Ribose; 3-Phospho-D-glycerate; D-Glucono-1,5-lactone; D-Ribulose 5-phosphate; 2-Dehydro-3-deoxy-D-gluconate; beta-D-Glucose; D-Xylulose 5-phosphate; D-Gluconic acid; D-Glycerate; D-Erythrose 4-phosphate; 6-Phospho-D-gluconate; D-Fructose 1,6-bisphosphate; D-Glyceraldehyde; alpha-D-Ribose 1-phosphate; 2-Phospho-D-glycerate; alpha-D-Glucose 6-phosphate; 2-Deoxy-D-ribose 1-phosphate; 2-Deoxy-D-ribose 5-phosphate; D-Ribose 1,5-bisphosphate; beta-D-Glucose 6-phosphate; D-Ribulose 1,5-bisphosphate; 6-Phospho-2-dehydro-D-gluconate; D-Glucono-1,5-lactone 6-phosphate; Deoxyribose; Sedoheptulose; 2-Amino-2-deoxy-D-gluconate; 2-Dehydro-3-deoxy-6-phospho-D-gluconate; Sedoheptulose 7-phosphate; D-arabino-Hex-3-ulose 6-phosphate; 2-Keto-D-gluconic acid; D-Glucosaminate-6-phosphate

Modules complete in this genome:
* Pentose phosphate pathway (Pentose phosphate cycle) (M00004)
* PRPP biosynthesis, ribose-5P => PRPP (M00005)
* Pentose phosphate pathway, oxidative phase, glucose-6P => ribulose-5P (M00006)
* Pentose phosphate pathway, non-oxidative phase, fructose-6P => ribose-5P (M00007)
* Galacturonate degradation, bacteria, galacturonate => pyruvate + glyceraldehyde-3P (M00631)

Related pathways:
* Glycolysis / Gluconeogenesis; Pentose and glucuronate interconversions; Galactose metabolism; Purine metabolism; Pyrimidine metabolism; Histidine metabolism; Glyoxylate and dicarboxylate metabolism; Vitamin B6 metabolism
